A KEGG organism pathway
Organism: Coxiella mudrowiae (Prokaryotes > Bacteria > other Gammaproteobacteria > Coxiella)
Projected from a reference pathway through KEGG orthologs, so not all of it need apply to this organism.

Reaction sequence 1:
Step 1: Pimeloyl-[acyl-carrier protein] => 8-Amino-7-oxononanoate. Pimeloyl-[acyl-carrier protein] + L-Alanine <=> 8-Amino-7-oxononanoate + Acyl-carrier protein + CO2 (R10124, EC 2.3.1.47). Catalysed by 8-amino-7-oxononanoate synthase: bioF (CleRT_09940).
Step 2: New starting compound: Pimeloyl-CoA => 8-Amino-7-oxononanoate. Pimeloyl-CoA + L-Alanine <=> 8-Amino-7-oxononanoate + CoA + CO2 (R03210, EC 2.3.1.47). Catalysed by 8-amino-7-oxononanoate synthase: bioF.
Step 3: 8-Amino-7-oxononanoate => 7,8-Diaminononanoate. S-Adenosyl-L-methionine + 8-Amino-7-oxononanoate <=> S-Adenosyl-4-methylthio-2-oxobutanoate + 7,8-Diaminononanoate (R03231, EC 2.6.1.62). Catalysed by adenosylmethionine---8-amino-7-oxononanoate aminotransferase: bioA (CleRT_09960).
Step 4: 7,8-Diaminononanoate => Dethiobiotin. ATP + 7,8-Diaminononanoate + CO2 <=> ADP + Orthophosphate + Dethiobiotin (R03182, EC 6.3.3.3). Catalysed by dethiobiotin synthetase: bioD (CleRT_09910).
Step 5: Dethiobiotin => Biotin. Dethiobiotin + Sulfur donor + 2 S-Adenosyl-L-methionine + 2 e- + 2 H+ <=> Biotin + 2 L-Methionine + 2 5'-Deoxyadenosine (R01078, EC 2.8.1.6). Catalysed by biotin synthase: bioB (CleRT_09950).

Reaction sequence 2 (genes listed for only part of it):
Step 1: Malonyl-[acyl-carrier protein] => Malonyl-[acp] methyl ester. S-Adenosyl-L-methionine + Malonyl-[acyl-carrier protein] <=> S-Adenosyl-L-homocysteine + Malonyl-[acp] methyl ester (R09543, EC 2.1.1.197). Catalysed by malonyl-CoA O-methyltransferase: bioC (CleRT_09920), CleRT_12120.
Step 2: Malonyl-[acp] methyl ester => 3-Ketoglutaryl-[acp] methyl ester. Malonyl-[acp] methyl ester + Malonyl-[acyl-carrier protein] <=> 3-Ketoglutaryl-[acp] methyl ester + CO2 + Acyl-carrier protein (R10115, EC 2.3.1.179). Catalysed by 3-oxoacyl-[acyl-carrier-protein] synthase II: fabF (CleRT_07200).
Step 3: 3-Ketoglutaryl-[acp] methyl ester => 3-Hydroxyglutaryl-[acp] methyl ester. 3-Ketoglutaryl-[acp] methyl ester + NADPH + H+ <=> 3-Hydroxyglutaryl-[acp] methyl ester + NADP+ (R10116, EC 1.1.1.100). Catalysed by 3-oxoacyl-[acyl-carrier protein] reductase: fabG (CleRT_07180).
Step 4: 3-Hydroxyglutaryl-[acp] methyl ester => Enoylglutaryl-[acp] methyl ester. 3-Hydroxyglutaryl-[acp] methyl ester <=> Enoylglutaryl-[acp] methyl ester + H2O (R10117, EC 4.2.1.59). Catalysed by 3-hydroxyacyl-[acyl-carrier-protein] dehydratase: fabZ (CleRT_04240), fabZ (CleRT_05680).
Step 5: Enoylglutaryl-[acp] methyl ester => Glutaryl-[acp] methyl ester. Reaction R10118. No gene is listed for this step.
Step 6: Glutaryl-[acp] methyl ester => 3-Ketopimeloyl-[acp] methyl ester. Glutaryl-[acp] methyl ester + Malonyl-[acyl-carrier protein] <=> 3-Ketopimeloyl-[acp] methyl ester + CO2 + Acyl-carrier protein (R10119, EC 2.3.1.179). Catalysed by 3-oxoacyl-[acyl-carrier-protein] synthase II: fabF.
Step 7: 3-Ketopimeloyl-[acp] methyl ester => 3-Hydroxypimeloyl-[acp] methyl ester. 3-Ketopimeloyl-[acp] methyl ester + NADPH + H+ <=> 3-Hydroxypimeloyl-[acp] methyl ester + NADP+ (R10120, EC 1.1.1.100). Catalysed by 3-oxoacyl-[acyl-carrier protein] reductase: fabG.
Step 8: 3-Hydroxypimeloyl-[acp] methyl ester => Enoylpimeloyl-[acp] methyl ester. 3-Hydroxypimeloyl-[acp] methyl ester <=> Enoylpimeloyl-[acp] methyl ester + H2O (R10121, EC 4.2.1.59). Catalysed by 3-hydroxyacyl-[acyl-carrier-protein] dehydratase: fabZ.
Step 9: Enoylpimeloyl-[acp] methyl ester => Pimeloyl-[acyl-carrier protein] methyl ester. Reaction R10122. No gene is listed for this step.
Step 10: Pimeloyl-[acyl-carrier protein] methyl ester => Pimeloyl-[acyl-carrier protein]. Pimeloyl-[acyl-carrier protein] methyl ester + H2O <=> Pimeloyl-[acyl-carrier protein] + Methanol (R09725, EC 3.1.1.85). Catalysed by pimeloyl-[acyl-carrier protein] methyl ester esterase: bioH (CleRT_09930).

Further reactions:
8-Amino-7-(carboxyamino)nonanoate => Dethiobiotin. 8-Amino-7-(carboxyamino)nonanoate + ATP <=> Dethiobiotin + ADP + Orthophosphate (R12934, EC 6.3.3.3). Catalysed by dethiobiotin synthetase: bioD.

Name of this pathway: Biotin metabolism - Coxiella mudrowiae
KEGG pathway cey00780
Class: Metabolism > Metabolism of cofactors and vitamins

Biotin (vitamin H or vitamin B7) is the essential cofactor of biotin-dependent carboxylases, such as pyruvate carboxylase and acetyl-CoA carboxylase. Mammals cannot synthesize biotin, while in bacteria, fungi, and plants it is synthesized from pimelate thioester through different pathways. In E. coli and many organisms, pimelate thioester is derived from malonyl-ACP. The pathway starts with the methylation to malonyl-ACP methyl ester, followed by the fatty acid chain elongation cycle to form pimeloyl-ACP methyl ester, which is then demethylated to form pimeloyl-ACP. Pimeloyl-ACP is converted to biotin through the final four steps in the biotin bicyclic ring assembly, which are conserved among biotin-producing organisms. In B. subtilis, biotin is derived from pimeloyl-ACP formed by oxidative cleavage of long-chain acyl-ACPs. Some bacteria synthesize biotin from pimeloyl-CoA derived from pimelate. Biotin is covalently attached to biotin-dependent carboxylase by biotin protein ligase, also known as holocarboxylase synthase in mammals, to form an active holocarboxylase. After degradation of the biotinylated carboxylase into biocytin, it is further degraded by biotinidase to release free biotin, which is recycled in holocarboxylase synthesis. Biotin is catabolized by beta-oxidation of the valeric acid side chain or oxidation of sulfur in the heterocyclic ring.

Modules complete in this genome:
Biotin biosynthesis, pimeloyl-ACP/CoA => biotin (M00123)
